sulfite oxidation IV

Organism: Corchorus capsularis
Source: CcapsularisCyc enzyme list, placed on PMN pathways by enzyme name (computationally predicted pathway/genome database)

Identifier: PWY-5326
Pathway class: Sulfite Oxidation
Evidence in the reference record: computational

Summary (from the reference record of this pathway):
General background: Sulfite is generated endogenously by the metabolism of sulfur-containing amino acids such as methionine and cysteine. In addition, sulfite is formed from sulfur dioxide, an environmental pollutant, and is provided exogenously, either as a constituent of certain fruits, or as a preservative in dried fruits, vegetables and wine [PMID 8586770] [PMID 16407262]. Sulfite in excess will cause damage to the organism, by breaking disulfide bridges (sulfitolysis), forming metabolic inhibitors such as hydroxysulfonates and interfere with the availability of essential cations required for nutrition. About the pathway: Sulfite oxidation is different in plants and animals. In vertebrates the role of sulfite oxidation lays in the detoxification of sulfite derived from the decomposition of sulfur-containing amino acids. Plants assimilate sulfur by reducing sulfate via sulfite to sulfide to form cysteine. One major point is the different location of sulfite oxidase (SO). The enzyme is found in vertebrates in the mitochondria whereas the plant SO has been localized to the peroxisome [PMID 15653809]. Sulfite oxidation constitutes a converse pathway to sulfate assimilation which has been found in chloroplasts. Therefore, peroxisomal sulfite detoxification solves the problem of having two counteracting pathways in the same cell compartment [PMID 16307306]. In contrast to its animal counterpart SO lacks the heme domain, hence being the only known Mo enzyme that possesses no other redox-active centers [PMID 11598126]. It has been demonstrated that the reaction catalyzed by sulfite oxidase involves the conversion of molecular oxygen into hydrogen peroxide [PMID 16407262]. While sulfite produced during the process of sulfate assimilation is fast converted into sulfide, SO has been discussed to serve as 'safety valve' to detoxify increased levels of sulfite [PMID 16307306] which would be harmful to plants. Under such conditions (high sulfite concentration) the catalase in the peroxisomes is inhibited and excess hydrogen peroxide adds sulfite oxidizing capacities in a non-enzymatically way, hence both enzymatic and non-enzymatic steps are involved in the sulfite oxidation in plants [PMID 16407262].

Reaction steps:
1. sulfite + dioxygen + H2O => hydrogen peroxide + sulfate (EC 1.8.3.1; SULFITE-OXIDASE-RXN)
   enzyme: sulfite oxidase, encoded by CCACVL1_10241

Genes (1): CCACVL1_10241
